MapMan bin: Cell division > DNA replication > organelle machinery > DNA gyrase complex > subunit B
Species: Oryza sativa Japonica Group
Database: MapMan bin assignment (MapMan store resource 541)
Identifier: 13.1.6.3.2
Parent bin: Cell division > DNA replication > organelle machinery > DNA gyrase complex

Genes assigned to this bin (1):
- LOC4326261 (DNA gyrase subunit B, chloroplastic/mitochondrial-like)
